Organism: Acholeplasma hippikon. Proteins placed by automatic annotation (unreviewed entries).

Member: glycine hydroxymethyltransferase (EC 2.1.2.1). Genes: glyA (NCTC10172_01049, A0A449BKP8)
  (6R)-5,10-methylene-5,6,7,8-tetrahydrofolate + glycine + H2O = (6S)-5,6,7,8-tetrahydrofolate + L-serine [RHEA:15481]
Member: formate--tetrahydrofolate ligase (EC 6.3.4.3). Genes: fhs (NCTC10172_01056, A0A449BKM2)
  (6S)-5,6,7,8-tetrahydrofolate + formate + ATP = (6R)-10-formyltetrahydrofolate + ADP + phosphate [RHEA:20221]
Member: methylenetetrahydrofolate dehydrogenase (NADP(+)) (EC 1.5.1.5); methenyltetrahydrofolate cyclohydrolase (EC 3.5.4.9). Genes: folD (NCTC10172_01055, A0A449BKL9)
  (6R)-5,10-methylene-5,6,7,8-tetrahydrofolate + NADP(+) = (6R)-5,10-methenyltetrahydrofolate + NADPH [RHEA:22812]
  (6R)-5,10-methenyltetrahydrofolate + H2O = (6R)-10-formyltetrahydrofolate + H(+) [RHEA:23700]

Pathway: tetrahydrofolate interconversion (one-carbon metabolism) in Acholeplasma hippikon.
